Phosphatidylcholine biosynthesis in Pteruthius melanotis

Class: Phospholipid metabolism. Proteins placed by automatic annotation (unreviewed entries).

Sub-pathway: phosphatidylcholine from phosphocholine
Step 1 of 2: choline-phosphate cytidylyltransferase (EC 2.7.7.15). Genes: Pcyt1a (PTEMEL_R04640, A0A852MNY8), Pcyt1b (PTEMEL_R10393, A0A852MWT5)
  phosphocholine + CTP + H(+) = CDP-choline + diphosphate [RHEA:18997]

Not placed at a step:
Member. Genes: Pemt (PTEMEL_R12059, A0A852MNY3)
  1,2-di-(9Z-octadecenoyl)-sn-glycero-3-phosphoethanolamine + S-adenosyl-L-methionine = 1,2-di-(9Z-octadecenoyl)-sn-glycero-3-phospho-N-methylethanolamine + S-adenosyl-L-homocysteine + H(+) [RHEA:70619]
  1,2-di-(9Z-octadecenoyl)-sn-glycero-3-phospho-N,N-dimethylethanolamine + S-adenosyl-L-methionine = 1,2-di-(9Z-octadecenoyl)-sn-glycero-3-phosphocholine + S-adenosyl-L-homocysteine + H(+) [RHEA:70623]
  1,2-di-(9Z,12Z,15Z-octadecatrienoyl)-sn-glycero-3-phospho-N-methylethanolamine + S-adenosyl-L-methionine = 1,2-di-(9Z,12Z,15Z-octadecatrienoyl)-sn-glycero-3-phospho-N,N-dimethylethanolamine + S-adenosyl-L-homocysteine + H(+) [RHEA:70755]
  1-hexadecanoyl-2-(4Z,7Z,10Z,13Z,16Z,19Z-docosahexaenoyl)-sn-glycero-3-phospho-N,N-dimethylethanolamine + S-adenosyl-L-methionine = 1-hexadecanoyl-2-(4Z,7Z,10Z,13Z,16Z,19Z-docosahexaenoyl)-sn-glycero-3-phosphocholine + S-adenosyl-L-homocysteine + H(+) [RHEA:70771]
  1,2-di-(9Z,12Z,15Z-octadecatrienoyl)-sn-glycero-3-phosphoethanolamine + S-adenosyl-L-methionine = 1,2-di-(9Z,12Z,15Z-octadecatrienoyl)-sn-glycero-3-phospho-N-methylethanolamine + S-adenosyl-L-homocysteine + H(+) [RHEA:70751]
  1,2-di-(9Z,12Z-octadecadienoyl)-sn-glycero-3-phospho-N-methylethanolamine + S-adenosyl-L-methionine = 1,2-di-(9Z,12Z-octadecadienoyl)-sn-glycero-3-phospho-N,N-dimethylethanolamine + S-adenosyl-L-homocysteine + H(+) [RHEA:70743]
  1,2-di-(9Z,12Z,15Z-octadecatrienoyl)-sn-glycero-3-phospho-N,N-dimethylethanolamine + S-adenosyl-L-methionine = 1,2-di-(9Z,12Z,15Z-octadecatrienoyl)-sn-glycero-3-phosphocholine + S-adenosyl-L-homocysteine + H(+) [RHEA:70759]
  1-hexadecanoyl-2-(4Z,7Z,10Z,13Z,16Z,19Z-docosahexaenoyl)-sn-glycero-3-phosphoethanolamine + S-adenosyl-L-methionine = 1-hexadecanoyl-2-(4Z,7Z,10Z,13Z,16Z,19Z-docosahexaenoyl)-sn-glycero-3-phospho-N-methylethanolamine + S-adenosyl-L-homocysteine + H(+) [RHEA:70763]
  1-hexadecanoyl-2-(4Z,7Z,10Z,13Z,16Z,19Z-docosahexaenoyl)-sn-glycero-3-phospho-N-methylethanolamine + S-adenosyl-L-methionine = 1-hexadecanoyl-2-(4Z,7Z,10Z,13Z,16Z,19Z-docosahexaenoyl)-sn-glycero-3-phospho-N,N-dimethylethanolamine + S-adenosyl-L-homocysteine + H(+) [RHEA:70767]
  1,2-di-(9Z,12Z-octadecadienoyl)-sn-glycero-3-phosphoethanolamine + S-adenosyl-L-methionine = 1,2-di-(9Z,12Z-octadecadienoyl)-sn-glycero-3-phospho-N-methylethanolamine + S-adenosyl-L-homocysteine + H(+) [RHEA:70739]
  1,2-di-(9Z,12Z-octadecadienoyl)-sn-glycero-3-phospho-N,N-dimethylethanolamine + S-adenosyl-L-methionine = 1,2-di-(9Z,12Z-octadecadienoyl)-sn-glycero-3-phosphocholine + S-adenosyl-L-homocysteine + H(+) [RHEA:70747]
  1,2-di-(9Z-octadecenoyl)-sn-glycero-3-phospho-N-methylethanolamine + S-adenosyl-L-methionine = 1,2-di-(9Z-octadecenoyl)-sn-glycero-3-phospho-N,N-dimethylethanolamine + S-adenosyl-L-homocysteine + H(+) [RHEA:46112]
